MapMan bin: Amino acid metabolism > biosynthesis > glutamate family > glutamate-derived amino acids > ornithine > N2-acetylornithine:glutamate acetyltransferase
Species: Quercus lobata
Database: MapMan bin assignment (PLAZA 5.0)
Identifier: 4.1.1.1.1.5
Parent bin: Amino acid metabolism > biosynthesis > glutamate family > glutamate-derived amino acids > ornithine

Genes assigned to this bin (4):
- LOC115953225 (arginine biosynthesis bifunctional protein ArgJ, chloroplastic-like)
- QL09p012946
- QL09p013305
- LOC115989739 (arginine biosynthesis bifunctional protein ArgJ, chloroplastic-like)
